Target: Cdc42se2
Organism: Mus musculus (translated from human by orthology)
Identifier: Q8BGH7
Protein name: CDC42 small effector protein 2

Regulation collected from pathway and interaction resources:
Foxp3 (Forkhead box protein P3) regulates transcription of Cdc42se2 [HTRIdb; PMID 20554955]
Binding partners, no direction known: Cdc42 [HINT, Lit-BM-17; PMID 10816584, 26496610, 33961781]